One subsystem of Path2Models BMID000000141541, a genome-scale metabolic model of Drosophila willistoni: 13 reactions and 12 genes.
The model assigns no subsystems; reactions are grouped by the KEGG pathway of their KEGG reaction, so a group may be only a fragment of its pathway. Arrows are two-way because the pipeline did not curate directions.

1. L-iduronate-2-sulfate 2-sulfohydrolase, EC 3.1.6.13
   H2O + MNXM9303 <=> sulfate + MNXM9320  (intracellular)
   Genes: Ids [Dwil_GK20513]

2. MNXR60522_i, EC 3.2.1.76
   H2O + MNXM9320 <=> α-L-iduronate + MNXM7898  (intracellular)
   Genes: LOC6651785 [Dwil_GK18445]

3. MNXR60521_i, EC 3.2.1.76
   H2O + MNXM9323 <=> α-L-iduronate + MNXM9281  (intracellular)
   Genes: LOC6651785 [Dwil_GK18445]

4. MNXR17576_i, EC 3.10.1.1
   H2O + MNXM9281 <=> sulfate + MNXM9287  (intracellular)
   Genes: Sgsh [Dwil_GK22437]

5. acetyl_CoA_heparan_alpha_D_glucosaminide_N_acetyltransferase, EC 2.3.1.78
   CoA + MNXM9324 <=> acetyl-CoA(4-) + MNXM9287  (intracellular)
   Genes: Hgsnat [Dwil_GK25317]

6. N-acetyl-D-glucosamine-6-sulfate 6-sulfohydrolase, EC 3.1.6.14
   H2O + MNXM7904 <=> sulfate + MNXM9280  (intracellular)
   Genes: LOC6637910 [Dwil_GK10744]

7. R07809_c, EC 3.2.1.52
   H2O + MNXM9280 <=> N-acetyl-D-galactosamine + MNXM9325  (intracellular)
   Genes: Hexo2 [Dwil_GK10305] or Hexo1 [Dwil_GK10559]

8. R07810_c, EC 3.2.1.52
   H2O + MNXM7904 <=> N-acetyl-D-galactosamine + MNXM9325  (intracellular)
   Genes: Hexo2 [Dwil_GK10305] or Hexo1 [Dwil_GK10559]

9. L-iduronate-2-sulfate 2-sulfohydrolase, EC 3.1.6.13
   H2O + MNXM9267 <=> sulfate + MNXM9323  (intracellular)
   Genes: Ids [Dwil_GK20513]

10. N-acetyl-D-glucosamine-6-sulfate 6-sulfohydrolase, EC 3.1.6.14
   H2O + MNXM9322 <=> MNXM13374 + sulfate  (intracellular)
   Genes: LOC6637910 [Dwil_GK10744]

11. R07807_c, EC 3.2.1.23
   H2O + MNXM9338 <=> MNXM7904 + D-galactopyranose  (intracellular)
   Genes: LOC6647773 [Dwil_GK11429] or LOC6642659 [Dwil_GK15404]

12. R07816_c, EC 3.2.1.50
   H2O + MNXM9324 <=> N-acetyl-D-glucosamine + MNXM9329  (intracellular)
   Genes: Naglu [Dwil_GK18384]

13. MNXR17580_i, EC 3.2.1.31
   H2O + MNXM9339 <=> D-glucopyranuronate + MNXM9322  (intracellular)
   Genes: LOC6646202 [Dwil_GK17841] or LOC6646161 [Dwil_GK17842]

Subsystem: Glycosaminoglycan degradation